Valine, leucine and isoleucine degradation in unclassified Clostridiales Family XIII. Incertae Sedis (metagenomic species pangenome msp_0707)
Subsystem of Gut microbiome atlas model msp_0707, a genome-scale metabolic model of unclassified Clostridiales Family XIII. Incertae Sedis (metagenomic species pangenome msp_0707). It holds 6 reactions.
The model file names no subsystems; reactions are grouped by the subsystem or pathway that their identifiers have in BiGG, VMH, KEGG or MetaCyc, so a group may be only a fragment of its pathway.

- 2-Oxoglutarate + L-Leucine <=> L-Glutamate + 4MOP in the cytosol. L-Leucine:2-oxoglutarate aminotransferase (EC 2.6.1.42, 2.6.1.6, 2.6.1.67), no gene assigned.
- 2-Oxoglutarate + L-Valine <=> L-Glutamate + 3-Methyl-2-oxobutanoate in the cytosol. L-Valine:2-oxoglutarate aminotransferase (EC 2.6.1.42, 2.6.1.6), no gene assigned.
- 2-Oxoglutarate + L-Isoleucine <=> L-Glutamate + 3MOP in the cytosol. L-Isoleucine:2-oxoglutarate aminotransferase (EC 2.6.1.42), no gene assigned.
- ATP + Propionyl-CoA + H2CO3 => ADP + Phosphate + H+ + D-methylmalonyl-CoA in the cytosol. Propanoyl-CoA:carbon-dioxide ligase (ADP-forming) (EC 6.4.1.3), no gene assigned.
- HMG-CoA <=> H2O + 3-Methylglutaconyl-CoA in the cytosol. (S)-3-Hydroxy-3-methylglutaryl-CoA hydro-lyase (EC 4.2.1.18), no gene assigned.
- H2O + NAD + 3-Oxo-2-methylpropanoate => NADH + 2 H+ + Methylmalonate in the cytosol. (S)-Methylmalonate semialdehyde:NAD+ oxidoreductase (EC 1.2.1.3), no gene assigned.